Propanoate metabolism - Lolium rigidum (rigid ryegrass)
KEGG pathway lrd00640
Organism: Lolium rigidum (rigid ryegrass) (Eukaryotes > Plants > Monocots > Grass family)
Derived from the reference map by orthology, which does not show that the pathway is active here.
Class: Metabolism > Carbohydrate metabolism

Malonate semialdehyde pathway, propanoyl-CoA => acetyl-CoA (module M00013, partly present):
1) Propanoyl-CoA <=> Propenoyl-CoA. Propanoyl-CoA + Oxygen <=> Propenoyl-CoA + Hydrogen peroxide (R12356, EC 1.3.3.6). Catalysed by acyl-CoA oxidase: 124646663, 124646664, 124684967, 124684983, 124691945, 124691972, 124692279, 124692298, 124702963, 124702982, 124707255.
2) Propenoyl-CoA <=> 3-Hydroxypropionyl-CoA. 3-Hydroxypropionyl-CoA <=> Propenoyl-CoA + H2O (R03045, EC 4.2.1.17). Catalysed by enoyl-CoA hydratase: 124681296, 124698236, 124702337, 124702340.
3) 3-Hydroxypropionyl-CoA => 3-Hydroxypropanoate. 3-Hydroxypropanoate + CoA <=> 3-Hydroxypropionyl-CoA + H2O (R03158, EC 3.1.2.4). Catalysed by 3-hydroxyisobutyryl-CoA hydrolase: 124695091, 124708751.
4) 3-Hydroxypropanoate <=> 3-Oxopropanoate. 3-Hydroxypropanoate + NAD+ <=> 3-Oxopropanoate + NADH + H+ (R01608, EC 1.1.1.59). Catalysed by 3-hydroxyisobutyrate/3-hydroxypropionate dehydrogenase: 124684457.
5) 3-Oxopropanoate => Acetyl-CoA. 3-Oxopropanoate + CoA + NAD+ <=> Acetyl-CoA + CO2 + NADH + H+ (R00705, EC 1.2.1.18, 1.2.1.27). Catalysed by malonate-semialdehyde dehydrogenase (acetylating) / methylmalonate-semialdehyde dehydrogenase: 124667255. Alternatively: 3-Oxopropanoate + CoA + NADP+ <=> Acetyl-CoA + CO2 + NADPH + H+ (R00706, EC 1.2.1.18). Catalysed by malonate-semialdehyde dehydrogenase (acetylating) / methylmalonate-semialdehyde dehydrogenase: 124667255.

Further reactions:
- (2S,3R)-3-Hydroxybutane-1,2,3-tricarboxylate <=> Succinate. (2S,3R)-3-Hydroxybutane-1,2,3-tricarboxylate <=> Pyruvate + Succinate (R00409, EC 4.1.3.30). Catalysed by isocitrate/methylisocitrate lyase: 124669303.
- Propanoyl-CoA <=> Propionyladenylate. Propionyladenylate + CoA <=> AMP + Propanoyl-CoA (R00926, EC 6.2.1.1). Catalysed by acetyl-CoA synthetase: 124669167, 124692316.
- Propionyladenylate <=> Propanoate. ATP + Propanoate <=> Diphosphate + Propionyladenylate (R01354, EC 6.2.1.1). Catalysed by acetyl-CoA synthetase: 124669167, 124692316.
- Thiamin diphosphate + 2-Oxobutanoate => 2-(alpha-Hydroxypropyl)thiamine diphosphate. 2-Oxobutanoate + Thiamin diphosphate <=> 2-(alpha-Hydroxypropyl)thiamine diphosphate + CO2 (R10996, EC 1.2.4.4). Catalysed by 2-oxoisovalerate dehydrogenase E1 component subunit alpha: 124654040, 124655392; 2-oxoisovalerate dehydrogenase E1 component subunit beta: 124676266.
- 2-(alpha-Hydroxypropyl)thiamine diphosphate + Enzyme N6-(lipoyl)lysine <=> Enzyme N6-(S-propyldihydrolipoyl)lysine + Thiamin diphosphate (R10997, EC 1.2.4.4). Catalysed by 2-oxoisovalerate dehydrogenase E1 component subunit alpha: 124654040, 124655392; 2-oxoisovalerate dehydrogenase E1 component subunit beta: 124676266.
- Enzyme N6-(S-propyldihydrolipoyl)lysine => Enzyme N6-(dihydrolipoyl)lysine + Propanoyl-CoA. Propanoyl-CoA + Enzyme N6-(dihydrolipoyl)lysine <=> CoA + Enzyme N6-(S-propyldihydrolipoyl)lysine (R10998, EC 2.3.1.168). Catalysed by 2-oxoisovalerate dehydrogenase E2 component (dihydrolipoyl transacylase): 124659419, 124659470.
- Enzyme N6-(dihydrolipoyl)lysine => Enzyme N6-(lipoyl)lysine. Enzyme N6-(dihydrolipoyl)lysine + NAD+ <=> Enzyme N6-(lipoyl)lysine + NADH + H+ (R07618, EC 1.8.1.4). Catalysed by dihydrolipoyl dehydrogenase: 124646611, 124660301, 124662671, 124662672, 124706791, 124707935.
- Acetyl-CoA => Malonyl-CoA. ATP + Acetyl-CoA + HCO3- <=> ADP + Orthophosphate + Malonyl-CoA (R00742, EC 6.4.1.2). Catalysed by acetyl-CoA carboxylase / biotin carboxylase 1: 124672694, 124674751, 124706863.
- (S)-Methylmalonate semialdehyde => Propanoyl-CoA. (S)-Methylmalonate semialdehyde + CoA + NAD+ <=> Propanoyl-CoA + CO2 + NADH + H+ (R00935, EC 1.2.1.27). Catalysed by malonate-semialdehyde dehydrogenase (acetylating) / methylmalonate-semialdehyde dehydrogenase: 124667255.
- Succinate <=> Succinyl-CoA. GTP + Succinate + CoA <=> GDP + Orthophosphate + Succinyl-CoA (R00432, EC 6.2.1.4). Catalysed by succinyl-CoA synthetase alpha subunit: 124670540, 124675542; succinyl-CoA synthetase beta subunit: 124692864.
- 2-Hydroxybutanoic acid <=> 2-Oxobutanoate. 2-Hydroxybutanoic acid + NAD+ <=> 2-Oxobutanoate + NADH + H+ (R01000, EC 1.1.1.27). Catalysed by L-lactate dehydrogenase: 124649000, 124649004, 124651332, 124651373, 124681374, 124684114, 124689390.
